Organism: Vanilla planifolia
Source: MapMan bin assignment (PLAZA 5.0)

C2C2 transcription factor superfamily (86):
HPP92_025421, HPP92_008835, HPP92_007401, HPP92_018522, HPP92_025991, HPP92_014460, HPP92_003820, HPP92_025718, HPP92_003795, HPP92_019691, HPP92_014475, HPP92_004991, HPP92_010396, HPP92_026641, HPP92_017875, HPP92_007927, HPP92_025145, HPP92_022363, HPP92_021754, HPP92_028189, HPP92_015065, HPP92_001710, HPP92_012156, HPP92_018732, HPP92_024013,
HPP92_010292, HPP92_006141, HPP92_015843, HPP92_019830, HPP92_010287, HPP92_009137, HPP92_025230, HPP92_025276, HPP92_002450, HPP92_015525, HPP92_011760, HPP92_021238, HPP92_025021, HPP92_023434, HPP92_019769, HPP92_009874, HPP92_008020, HPP92_007432, HPP92_001265, HPP92_015719, HPP92_005576, HPP92_011757, HPP92_017770, HPP92_003393, HPP92_023410,
HPP92_001593, HPP92_001594, HPP92_025500, HPP92_015025, HPP92_017232, HPP92_012589, HPP92_027074, HPP92_019901, HPP92_026329, HPP92_025586, HPP92_019106, HPP92_021255, HPP92_026376, HPP92_016583, HPP92_025356, HPP92_025572, HPP92_008057, HPP92_006931, HPP92_021963, HPP92_005525, HPP92_019791, HPP92_009310, HPP92_007843, HPP92_013956, HPP92_004545,
HPP92_020681, HPP92_001304, HPP92_014471, HPP92_005355, HPP92_025536, HPP92_008034, HPP92_025670, HPP92_014875, HPP92_022704, HPP92_020626, HPP92_016260

Transcription factor (5):
HPP92_001988, HPP92_025366, HPP92_010548, HPP92_023072, HPP92_007136

Transcription factor (6):
HPP92_021160, HPP92_020780, HPP92_006672, HPP92_017816, HPP92_006673, HPP92_028187

Transcription factor (70):
HPP92_000099, HPP92_000869, HPP92_001493, HPP92_001836, HPP92_002176, HPP92_002222, HPP92_002601, HPP92_003477, HPP92_004070, HPP92_004118, HPP92_004397, HPP92_004953, HPP92_005169, HPP92_005832, HPP92_005839, HPP92_005847, HPP92_005853, HPP92_005877, HPP92_006622, HPP92_006894, HPP92_007598, HPP92_007725, HPP92_007859, HPP92_007873, HPP92_007886,
HPP92_007887, HPP92_008387, HPP92_008702, HPP92_009264, HPP92_009354, HPP92_011152, HPP92_011176, HPP92_011384, HPP92_012110, HPP92_012815, HPP92_013328, HPP92_014481, HPP92_014523, HPP92_016138, HPP92_016523, HPP92_018322, HPP92_018920, HPP92_019273, HPP92_019836, HPP92_021014, HPP92_021128, HPP92_021283, HPP92_022314, HPP92_022324, HPP92_022890,
HPP92_023008, HPP92_023331, HPP92_023608, HPP92_023655, HPP92_023656, HPP92_023670, HPP92_023671, HPP92_023687, HPP92_023688, HPP92_023720, HPP92_024888, HPP92_025005, HPP92_026303, HPP92_026570, HPP92_026876, HPP92_027032, HPP92_027209, HPP92_027210, HPP92_027703, HPP92_027803

Transcription factor (24):
HPP92_002302, HPP92_003979, HPP92_004226, HPP92_005384, HPP92_006382, HPP92_006584, HPP92_008726, HPP92_008758, HPP92_012457, HPP92_012820, HPP92_013123, HPP92_014449, HPP92_014661, HPP92_016386, HPP92_020905, HPP92_021111, HPP92_021239, HPP92_021463, HPP92_021775, HPP92_022705, HPP92_022714, HPP92_023067, HPP92_027482, HPP92_028466

Transcription factor (49):
HPP92_000567, HPP92_001175, HPP92_002734, HPP92_003766, HPP92_004084, HPP92_004106, HPP92_005020, HPP92_005021, HPP92_007778, HPP92_007799, HPP92_007805, HPP92_008070, HPP92_008481, HPP92_009199, HPP92_011255, HPP92_012205, HPP92_012244, HPP92_012259, HPP92_012680, HPP92_012707, HPP92_012975, HPP92_013147, HPP92_014021, HPP92_014459, HPP92_016519,
HPP92_016678, HPP92_017095, HPP92_017105, HPP92_018210, HPP92_018776, HPP92_018777, HPP92_019214, HPP92_019236, HPP92_020060, HPP92_020318, HPP92_021249, HPP92_021259, HPP92_021453, HPP92_021455, HPP92_021473, HPP92_022980, HPP92_024385, HPP92_024806, HPP92_024817, HPP92_025424, HPP92_025461, HPP92_027306, HPP92_027633, HPP92_028165

Transcription factor (118):
HPP92_000014, HPP92_000072, HPP92_000989, HPP92_001476, HPP92_001564, HPP92_001623, HPP92_002324, HPP92_002435, HPP92_002442, HPP92_002693, HPP92_003221, HPP92_003371, HPP92_003977, HPP92_004207, HPP92_004398, HPP92_004402, HPP92_004799, HPP92_005104, HPP92_006058, HPP92_006155, HPP92_006600, HPP92_006641, HPP92_007418, HPP92_007425, HPP92_007426,
HPP92_007876, HPP92_007891, HPP92_008828, HPP92_009324, HPP92_009620, HPP92_009649, HPP92_009684, HPP92_009747, HPP92_009766, HPP92_010375, HPP92_010435, HPP92_010751, HPP92_011473, HPP92_012185, HPP92_012301, HPP92_012334, HPP92_012378, HPP92_012492, HPP92_012513, HPP92_012582, HPP92_012987, HPP92_012995, HPP92_012996, HPP92_013510, HPP92_013877,
HPP92_014008, HPP92_014053, HPP92_014099, HPP92_014150, HPP92_014169, HPP92_014293, HPP92_014490, HPP92_014572, HPP92_014587, HPP92_014719, HPP92_014816, HPP92_015029, HPP92_015485, HPP92_015717, HPP92_016706, HPP92_017344, HPP92_017351, HPP92_017511, HPP92_017983, HPP92_018048, HPP92_018132, HPP92_018602, HPP92_018751, HPP92_018938, HPP92_018994,
HPP92_018995, HPP92_019339, HPP92_019820, HPP92_020148, HPP92_020442, HPP92_020512, HPP92_020766, HPP92_021035, HPP92_021371, HPP92_021582, HPP92_021595, HPP92_021605, HPP92_021865, HPP92_022422, HPP92_022628, HPP92_023041, HPP92_023131, HPP92_023654, HPP92_023666, HPP92_023678, HPP92_023694, HPP92_024109, HPP92_024124, HPP92_024334, HPP92_024785,
HPP92_025039, HPP92_025504, HPP92_025531, HPP92_025926, HPP92_026429, HPP92_026431, HPP92_026499, HPP92_026644, HPP92_026707, HPP92_026780, HPP92_026837, HPP92_027126, HPP92_027127, HPP92_027430, HPP92_027490, HPP92_027804, HPP92_027809, HPP92_028006

Transcription factor (34):
HPP92_019675, HPP92_002103, HPP92_000780, HPP92_007468, HPP92_014581, HPP92_009144, HPP92_001635, HPP92_003057, HPP92_024149, HPP92_002197, HPP92_026805, HPP92_012422, HPP92_020397, HPP92_015975, HPP92_008058, HPP92_001029, HPP92_012655, HPP92_013709, HPP92_012562, HPP92_010745, HPP92_019921, HPP92_007572, HPP92_011837, HPP92_026822, HPP92_007897,
HPP92_011867, HPP92_025324, HPP92_001634, HPP92_005499, HPP92_011783, HPP92_009143, HPP92_003544, HPP92_024197, HPP92_014360

Transcription factor (98):
HPP92_000334, HPP92_000498, HPP92_000499, HPP92_000951, HPP92_001205, HPP92_001736, HPP92_002252, HPP92_002365, HPP92_002929, HPP92_002941, HPP92_003129, HPP92_003505, HPP92_003949, HPP92_004654, HPP92_004911, HPP92_005134, HPP92_005611, HPP92_005623, HPP92_006024, HPP92_007353, HPP92_007354, HPP92_007454, HPP92_008600, HPP92_008825, HPP92_008826,
HPP92_008909, HPP92_008914, HPP92_008985, HPP92_009000, HPP92_009263, HPP92_009282, HPP92_009976, HPP92_011022, HPP92_011097, HPP92_011112, HPP92_011247, HPP92_011442, HPP92_011762, HPP92_011941, HPP92_011960, HPP92_012559, HPP92_012560, HPP92_013040, HPP92_013041, HPP92_013603, HPP92_013815, HPP92_014056, HPP92_014361, HPP92_014363, HPP92_014556,
HPP92_014721, HPP92_014757, HPP92_014969, HPP92_014995, HPP92_015069, HPP92_015451, HPP92_016126, HPP92_016798, HPP92_016826, HPP92_017114, HPP92_018010, HPP92_018011, HPP92_019030, HPP92_019031, HPP92_019384, HPP92_019673, HPP92_019767, HPP92_019768, HPP92_020248, HPP92_020403, HPP92_020635, HPP92_020709, HPP92_020740, HPP92_020847, HPP92_021049,
HPP92_021141, HPP92_021665, HPP92_022091, HPP92_022770, HPP92_022886, HPP92_022887, HPP92_023841, HPP92_023842, HPP92_023876, HPP92_023877, HPP92_023995, HPP92_024103, HPP92_024130, HPP92_024274, HPP92_026676, HPP92_026677, HPP92_027386, HPP92_027419, HPP92_027592, HPP92_027664, HPP92_027979, HPP92_028090, HPP92_028193

Transcription factor (24):
HPP92_022320, HPP92_017549, HPP92_010772, HPP92_022016, HPP92_021360, HPP92_020261, HPP92_022021, HPP92_006949, HPP92_022328, HPP92_002653, HPP92_018951, HPP92_007434, HPP92_015271, HPP92_024744, HPP92_006956, HPP92_019679, HPP92_010205, HPP92_018897, HPP92_012770, HPP92_027674, HPP92_028760, HPP92_018847, HPP92_018321, HPP92_023375

Transcription factor (21):
HPP92_013053, HPP92_017723, HPP92_019217, HPP92_013065, HPP92_006995, HPP92_005059, HPP92_009480, HPP92_020028, HPP92_027800, HPP92_014772, HPP92_022120, HPP92_000343, HPP92_009355, HPP92_024763, HPP92_016135, HPP92_002348, HPP92_004160, HPP92_025269, HPP92_019216, HPP92_008576, HPP92_014600

MYB transcription factor superfamily (185):
HPP92_000288, HPP92_000502, HPP92_000516, HPP92_000784, HPP92_000786, HPP92_001122, HPP92_001162, HPP92_001222, HPP92_001307, HPP92_001308, HPP92_001523, HPP92_001709, HPP92_001741, HPP92_001769, HPP92_002004, HPP92_002270, HPP92_002283, HPP92_002327, HPP92_002361, HPP92_002423, HPP92_002490, HPP92_002528, HPP92_002635, HPP92_002655, HPP92_002735,
HPP92_002822, HPP92_002880, HPP92_002891, HPP92_003098, HPP92_003217, HPP92_003312, HPP92_003320, HPP92_003619, HPP92_003932, HPP92_004285, HPP92_004441, HPP92_004819, HPP92_004899, HPP92_004919, HPP92_005117, HPP92_005349, HPP92_005385, HPP92_005445, HPP92_005451, HPP92_005554, HPP92_005671, HPP92_006096, HPP92_006140, HPP92_006677, HPP92_006773,
HPP92_007239, HPP92_007286, HPP92_007321, HPP92_007581, HPP92_007683, HPP92_008032, HPP92_008036, HPP92_008164, HPP92_008535, HPP92_008603, HPP92_008873, HPP92_008876, HPP92_009072, HPP92_009082, HPP92_009646, HPP92_010115, HPP92_010577, HPP92_010597, HPP92_010990, HPP92_011003, HPP92_011005, HPP92_011244, HPP92_011354, HPP92_012065, HPP92_012071,
HPP92_012363, HPP92_012371, HPP92_012399, HPP92_012671, HPP92_012740, HPP92_012744, HPP92_012761, HPP92_012937, HPP92_013039, HPP92_013782, HPP92_014127, HPP92_014290, HPP92_014319, HPP92_014373, HPP92_014453, HPP92_014497, HPP92_014504, HPP92_014538, HPP92_014662, HPP92_014665, HPP92_014760, HPP92_014814, HPP92_014849, HPP92_014857, HPP92_014891,
HPP92_014905, HPP92_015097, HPP92_015206, HPP92_015301, HPP92_015334, HPP92_015508, HPP92_015603, HPP92_015782, HPP92_016140, HPP92_016258, HPP92_016708, HPP92_016713, HPP92_016836, HPP92_016912, HPP92_016961, HPP92_017151, HPP92_017239, HPP92_017317, HPP92_017591, HPP92_017693, HPP92_017767, HPP92_017862, HPP92_018037, HPP92_018192, HPP92_018213,
HPP92_018584, HPP92_018723, HPP92_018734, HPP92_018916, HPP92_019247, HPP92_019337, HPP92_019431, HPP92_019457, HPP92_019606, HPP92_019641, HPP92_019689, HPP92_019946, HPP92_019969, HPP92_019975, HPP92_020047, HPP92_020424, HPP92_020468, HPP92_020743, HPP92_020913, HPP92_021020, HPP92_021030, HPP92_021031, HPP92_021107, HPP92_021145, HPP92_021588,
HPP92_021801, HPP92_021876, HPP92_022169, HPP92_022582, HPP92_022614, HPP92_022659, HPP92_022665, HPP92_023353, HPP92_023405, HPP92_023414, HPP92_023492, HPP92_023781, HPP92_023914, HPP92_023946, HPP92_024694, HPP92_024722, HPP92_025109, HPP92_025456, HPP92_025484, HPP92_025635, HPP92_026166, HPP92_026444, HPP92_026509, HPP92_026510, HPP92_026745,
HPP92_026808, HPP92_026811, HPP92_027160, HPP92_027437, HPP92_027438, HPP92_027479, HPP92_027586, HPP92_027924, HPP92_028251, HPP92_028579

Transcription factor (24):
HPP92_001982, HPP92_002059, HPP92_002373, HPP92_005542, HPP92_006268, HPP92_007124, HPP92_009109, HPP92_010943, HPP92_012643, HPP92_012962, HPP92_012963, HPP92_013026, HPP92_013100, HPP92_014882, HPP92_016779, HPP92_021953, HPP92_022711, HPP92_023106, HPP92_024042, HPP92_025095, HPP92_025103, HPP92_025410, HPP92_025861, HPP92_027600

Transcription factor (14):
HPP92_000378, HPP92_000580, HPP92_002852, HPP92_003070, HPP92_003209, HPP92_006823, HPP92_006828, HPP92_013767, HPP92_021823, HPP92_024046, HPP92_024570, HPP92_024571, HPP92_025028, HPP92_027449

WRKY transcription factor activity (75):
HPP92_000616 HPP92_000722 HPP92_000877 HPP92_000914 HPP92_001228 HPP92_001433 HPP92_001791 HPP92_003838 HPP92_003911 HPP92_003914 HPP92_004695 HPP92_005208 HPP92_005374 HPP92_005429 HPP92_005480 HPP92_005486 HPP92_005490 HPP92_005535 HPP92_006090 HPP92_006624 HPP92_006780 HPP92_007006 HPP92_007536 HPP92_007538 HPP92_007539
HPP92_007620 HPP92_008176 HPP92_008636 HPP92_008673 HPP92_008685 HPP92_008788 HPP92_009121 HPP92_009123 HPP92_009681 HPP92_009861 HPP92_009910 HPP92_010316 HPP92_010384 HPP92_010784 HPP92_011636 HPP92_011637 HPP92_012598 HPP92_014704 HPP92_014860 HPP92_017132 HPP92_017398 HPP92_017480 HPP92_017486 HPP92_017913 HPP92_017928
HPP92_018454 HPP92_018553 HPP92_018554 HPP92_019737 HPP92_020799 HPP92_021750 HPP92_021774 HPP92_021985 HPP92_022842 HPP92_022861 HPP92_022862 HPP92_022863 HPP92_022987 HPP92_023246 HPP92_023338 HPP92_023341 HPP92_023903 HPP92_023930 HPP92_023951 HPP92_024053 HPP92_024735 HPP92_025256 HPP92_026121 HPP92_027817 HPP92_028220

Transcription factor (11):
HPP92_023466, HPP92_015836, HPP92_023444, HPP92_010389, HPP92_020308, HPP92_020306, HPP92_015847, HPP92_017495, HPP92_001275, HPP92_015365, HPP92_010430

Transcription factor (44):
HPP92_007759, HPP92_023729, HPP92_023135, HPP92_023668, HPP92_010788, HPP92_009534, HPP92_004518, HPP92_005232, HPP92_009547, HPP92_025083, HPP92_001570, HPP92_015424, HPP92_012286, HPP92_015696, HPP92_020006, HPP92_004805, HPP92_020763, HPP92_004527, HPP92_012606, HPP92_007153, HPP92_003974, HPP92_026097, HPP92_026635, HPP92_017744, HPP92_025799,
HPP92_013897, HPP92_006783, HPP92_014967, HPP92_009902, HPP92_000511, HPP92_023864, HPP92_018743, HPP92_019607, HPP92_019531, HPP92_013772, HPP92_018720, HPP92_003509, HPP92_023685, HPP92_021660, HPP92_023857, HPP92_001580, HPP92_001917, HPP92_018360, HPP92_003515

Transcription factor (1):
HPP92_023785

Transcription factor (3):
HPP92_003740, HPP92_023118, HPP92_027247

Transcription factor (3):
HPP92_005216, HPP92_005218, HPP92_005219

Transcription factor (4):
HPP92_013270, HPP92_013621, HPP92_015911, HPP92_015944

Transcription factor (7):
HPP92_001195, HPP92_002292, HPP92_009316, HPP92_012111, HPP92_017974, HPP92_026720, HPP92_026721

Homeobox transcription factor superfamily (111):
HPP92_010950, HPP92_026189, HPP92_020447, HPP92_016712, HPP92_005885, HPP92_007382, HPP92_006278, HPP92_002158, HPP92_019569, HPP92_002228, HPP92_022446, HPP92_010450, HPP92_002354, HPP92_005988, HPP92_010400, HPP92_011035, HPP92_010285, HPP92_003756, HPP92_011188, HPP92_016753, HPP92_005608, HPP92_027163, HPP92_011133, HPP92_002385, HPP92_019570,
HPP92_002384, HPP92_024494, HPP92_019828, HPP92_002353, HPP92_024314, HPP92_025855, HPP92_009193, HPP92_014521, HPP92_016853, HPP92_010451, HPP92_004658, HPP92_000485, HPP92_010254, HPP92_001494, HPP92_008926, HPP92_011331, HPP92_026188, HPP92_024902, HPP92_016478, HPP92_002733, HPP92_020050, HPP92_003317, HPP92_008882, HPP92_025627, HPP92_010318,
HPP92_016164, HPP92_013993, HPP92_010822, HPP92_001603, HPP92_014520, HPP92_018795, HPP92_014366, HPP92_003318, HPP92_005615, HPP92_009436, HPP92_025144, HPP92_017134, HPP92_002356, HPP92_026078, HPP92_012191, HPP92_003315, HPP92_011642, HPP92_022214, HPP92_001240, HPP92_019019, HPP92_002966, HPP92_026187, HPP92_019773, HPP92_000760, HPP92_006034,
HPP92_023412, HPP92_022068, HPP92_028172, HPP92_003651, HPP92_025800, HPP92_005373, HPP92_005430, HPP92_017502, HPP92_014283, HPP92_007110, HPP92_007715, HPP92_014685, HPP92_013059, HPP92_004320, HPP92_019159, HPP92_022224, HPP92_004393, HPP92_008309, HPP92_023294, HPP92_021200, HPP92_019301, HPP92_011194, HPP92_018222, HPP92_019517, HPP92_015308,
HPP92_003946, HPP92_012502, HPP92_024284, HPP92_005609, HPP92_016539, HPP92_025217, HPP92_021364, HPP92_026212, HPP92_002343, HPP92_018450, HPP92_007381

Transcription factor (153):
HPP92_007605, HPP92_001231, HPP92_015764, HPP92_011788, HPP92_025997, HPP92_023092, HPP92_000853, HPP92_012510, HPP92_027393, HPP92_013514, HPP92_016854, HPP92_007719, HPP92_015417, HPP92_002543, HPP92_016765, HPP92_019429, HPP92_027374, HPP92_003990, HPP92_023716, HPP92_024651, HPP92_013135, HPP92_002203, HPP92_001555, HPP92_020963, HPP92_021498,
HPP92_024628, HPP92_016479, HPP92_015319, HPP92_004900, HPP92_016309, HPP92_016065, HPP92_004103, HPP92_008832, HPP92_022904, HPP92_026979, HPP92_001551, HPP92_003244, HPP92_000874, HPP92_013504, HPP92_018749, HPP92_016762, HPP92_016308, HPP92_008312, HPP92_008113, HPP92_005723, HPP92_004127, HPP92_002842, HPP92_027710, HPP92_023468, HPP92_004818,
HPP92_005269, HPP92_006020, HPP92_023889, HPP92_005418, HPP92_011992, HPP92_023195, HPP92_023665, HPP92_002634, HPP92_027193, HPP92_017489, HPP92_015579, HPP92_019138, HPP92_022329, HPP92_000763, HPP92_015856, HPP92_008325, HPP92_001607, HPP92_014214, HPP92_016289, HPP92_007390, HPP92_026547, HPP92_009529, HPP92_008806, HPP92_003302, HPP92_026107,
HPP92_007015, HPP92_015327, HPP92_007297, HPP92_018360, HPP92_014388, HPP92_026540, HPP92_004086, HPP92_027730, HPP92_027236, HPP92_023757, HPP92_013070, HPP92_001164, HPP92_027559, HPP92_026029, HPP92_024647, HPP92_023035, HPP92_000868, HPP92_023463, HPP92_008507, HPP92_004262, HPP92_008581, HPP92_008934, HPP92_022827, HPP92_025311, HPP92_011178,
HPP92_025299, HPP92_019132, HPP92_004872, HPP92_011242, HPP92_017826, HPP92_025433, HPP92_007474, HPP92_002316, HPP92_009551, HPP92_024617, HPP92_002772, HPP92_026199, HPP92_019490, HPP92_026782, HPP92_006478, HPP92_002209, HPP92_011744, HPP92_023832, HPP92_018234, HPP92_003170, HPP92_016669, HPP92_004240, HPP92_019274, HPP92_020644, HPP92_022508,
HPP92_002345, HPP92_000902, HPP92_014631, HPP92_026412, HPP92_012760, HPP92_017482, HPP92_003518, HPP92_017836, HPP92_010812, HPP92_027790, HPP92_021139, HPP92_012948, HPP92_027840, HPP92_005793, HPP92_000424, HPP92_010291, HPP92_023224, HPP92_025284, HPP92_002046, HPP92_005294, HPP92_023344, HPP92_011347, HPP92_023762, HPP92_020619, HPP92_024959,
HPP92_022321, HPP92_011019, HPP92_004325

Transcription factor (3):
HPP92_018116, HPP92_018154, HPP92_015412

Transcription factor (4):
HPP92_009508, HPP92_016410, HPP92_026202, HPP92_003436

Transcription factor (5):
HPP92_008254 HPP92_017966 HPP92_018769 HPP92_019630 HPP92_025236

Transcription factor (3):
HPP92_006300, HPP92_027389, HPP92_006307

Transcription factor (23):
HPP92_005541, HPP92_007893, HPP92_009034, HPP92_027273, HPP92_019058, HPP92_006086, HPP92_021682, HPP92_007878, HPP92_001100, HPP92_001987, HPP92_002888, HPP92_007795, HPP92_007783, HPP92_013831, HPP92_022239, HPP92_000525, HPP92_019745, HPP92_009776, HPP92_009036, HPP92_023653, HPP92_011912, HPP92_002907, HPP92_023505

Phosphatase-type transcription factor (5):
HPP92_002690, HPP92_022539, HPP92_007294, HPP92_023334, HPP92_012776

Transcription factor (9):
HPP92_005036, HPP92_025921, HPP92_006083, HPP92_017330, HPP92_008727, HPP92_008759, HPP92_025930, HPP92_005190, HPP92_024901

Transcription factor (1):
HPP92_021614

Transcription factor (8):
HPP92_004977, HPP92_008434, HPP92_008459, HPP92_010839, HPP92_015506, HPP92_020409, HPP92_023658, HPP92_025483

BZIP transcription factor superfamily (86):
HPP92_000067, HPP92_019632, HPP92_007710, HPP92_026117, HPP92_015558, HPP92_023779, HPP92_001107, HPP92_002338, HPP92_015704, HPP92_010275, HPP92_021889, HPP92_000657, HPP92_003006, HPP92_002741, HPP92_002082, HPP92_013370, HPP92_027189, HPP92_004469, HPP92_023143, HPP92_002076, HPP92_012456, HPP92_003294, HPP92_003003, HPP92_014330, HPP92_012940,
HPP92_026289, HPP92_003836, HPP92_015942, HPP92_010972, HPP92_025029, HPP92_019358, HPP92_012822, HPP92_013376, HPP92_014018, HPP92_020291, HPP92_027067, HPP92_026196, HPP92_011888, HPP92_015913, HPP92_010179, HPP92_011272, HPP92_002463, HPP92_011457, HPP92_016718, HPP92_001546, HPP92_013355, HPP92_001139, HPP92_003568, HPP92_004486, HPP92_006807,
HPP92_002478, HPP92_010247, HPP92_012107, HPP92_024409, HPP92_009043, HPP92_004910, HPP92_020939, HPP92_005149, HPP92_000689, HPP92_024600, HPP92_014625, HPP92_027778, HPP92_011493, HPP92_005197, HPP92_021558, HPP92_022194, HPP92_022184, HPP92_016883, HPP92_026658, HPP92_011338, HPP92_003230, HPP92_012946, HPP92_020155, HPP92_023165, HPP92_014324,
HPP92_012046, HPP92_004389, HPP92_024329, HPP92_013525, HPP92_009017, HPP92_026865, HPP92_001850, HPP92_010869, HPP92_011293, HPP92_008322, HPP92_022245

Transcription factor (1):
HPP92_006937

Transcription factor (16):
HPP92_000482, HPP92_003303, HPP92_005954, HPP92_008511, HPP92_009465, HPP92_009501, HPP92_014614, HPP92_014789, HPP92_018862, HPP92_018879, HPP92_019658, HPP92_020790, HPP92_020966, HPP92_022309, HPP92_023791, HPP92_025777

Transcription factor (1):
HPP92_001810

Transcription factor (19):
HPP92_027605, HPP92_004173, HPP92_017703, HPP92_008428, HPP92_002378, HPP92_015667, HPP92_017731, HPP92_008419, HPP92_011075, HPP92_026310, HPP92_009444, HPP92_009416, HPP92_010992, HPP92_009343, HPP92_023490, HPP92_011053, HPP92_017730, HPP92_011064, HPP92_009098

Transcription factor (29):
HPP92_000949, HPP92_002489, HPP92_002800, HPP92_004651, HPP92_005170, HPP92_005605, HPP92_008201, HPP92_009461, HPP92_009512, HPP92_009513, HPP92_009592, HPP92_009593, HPP92_010131, HPP92_011393, HPP92_013275, HPP92_013661, HPP92_013680, HPP92_016296, HPP92_016315, HPP92_016902, HPP92_017086, HPP92_019288, HPP92_019538, HPP92_019974, HPP92_022957,
HPP92_022993, HPP92_025231, HPP92_027950, HPP92_028554

Transcription factor (3):
HPP92_007399, HPP92_015086, HPP92_025146

Transcription factor (2):
HPP92_028362 HPP92_014030

Transcription factor (1):
HPP92_011884

Transcription factor (2):
HPP92_012669, HPP92_002864

NF-Y transcription factor complex (23):
HPP92_007734, HPP92_024341, HPP92_001841, HPP92_011839, HPP92_016426, HPP92_024783, HPP92_004305, HPP92_006148, HPP92_013941, HPP92_024876, HPP92_018112, HPP92_012162, HPP92_016573, HPP92_022560, HPP92_017968, HPP92_026363, HPP92_004189, HPP92_024028, HPP92_003017, HPP92_013079, HPP92_004317, HPP92_017588, HPP92_025725

B3 transcription factor superfamily (40):
HPP92_011889, HPP92_008618, HPP92_005155, HPP92_024718, HPP92_013835, HPP92_013755, HPP92_006933, HPP92_025848, HPP92_011738, HPP92_015442, HPP92_005457, HPP92_007301, HPP92_003897, HPP92_023399, HPP92_023845, HPP92_014068, HPP92_001083, HPP92_002933, HPP92_017036, HPP92_005142, HPP92_007048, HPP92_009383, HPP92_011739, HPP92_004357, HPP92_017093,
HPP92_019639, HPP92_007360, HPP92_026640, HPP92_023875, HPP92_008045, HPP92_007152, HPP92_020890, HPP92_022262, HPP92_023017, HPP92_015720, HPP92_000514, HPP92_005456, HPP92_003870, HPP92_018352, HPP92_023057

GRF-GIF transcription factor complex (16):
HPP92_003429, HPP92_003430, HPP92_005714, HPP92_005771, HPP92_009228, HPP92_009423, HPP92_009655, HPP92_009685, HPP92_010441, HPP92_011894, HPP92_013800, HPP92_018774, HPP92_019576, HPP92_022248, HPP92_025936, HPP92_028657

Repression (30):
HPP92_000937, HPP92_003271, HPP92_004790, HPP92_009023, HPP92_023635, HPP92_000171, HPP92_020753, HPP92_013879, HPP92_000671, HPP92_019983, HPP92_023336, HPP92_028136, HPP92_023337, HPP92_000480, HPP92_027881, HPP92_009945, HPP92_006324, HPP92_013887, HPP92_005198, HPP92_002047, HPP92_002844, HPP92_023542, HPP92_014749, HPP92_008171, HPP92_024035,
HPP92_023243, HPP92_022028, HPP92_015977, HPP92_023323, HPP92_024624

Co-activator (12):
HPP92_002699, HPP92_002843, HPP92_004724, HPP92_009219, HPP92_009220, HPP92_009288, HPP92_009289, HPP92_011728, HPP92_012789, HPP92_023248, HPP92_023318, HPP92_024141

Co-activator (2):
HPP92_005661, HPP92_027159

Co-regulator (3):
HPP92_017842 HPP92_020215 HPP92_020234

NIN-like transcription factor superfamily (6):
HPP92_004529, HPP92_004519, HPP92_004528, HPP92_024142, HPP92_024782, HPP92_003653

AP2/ERF transcription factor superfamily (130):
HPP92_000614, HPP92_024670, HPP92_011072, HPP92_007542, HPP92_008045, HPP92_017540, HPP92_012421, HPP92_016949, HPP92_013002, HPP92_007618, HPP92_004558, HPP92_021617, HPP92_016721, HPP92_010367, HPP92_010817, HPP92_017370, HPP92_027754, HPP92_002135, HPP92_014899, HPP92_003699, HPP92_000220, HPP92_000833, HPP92_010616, HPP92_016953, HPP92_020890,
HPP92_003664, HPP92_016344, HPP92_024017, HPP92_011734, HPP92_011203, HPP92_023357, HPP92_003407, HPP92_003054, HPP92_001730, HPP92_009366, HPP92_017419, HPP92_026377, HPP92_008732, HPP92_017501, HPP92_020142, HPP92_028320, HPP92_014901, HPP92_008416, HPP92_001124, HPP92_016616, HPP92_018453, HPP92_018989, HPP92_004169, HPP92_010462, HPP92_001715,
HPP92_004746, HPP92_016142, HPP92_013052, HPP92_003424, HPP92_008705, HPP92_009734, HPP92_004821, HPP92_004356, HPP92_005620, HPP92_023036, HPP92_027436, HPP92_012006, HPP92_004565, HPP92_024063, HPP92_013900, HPP92_006425, HPP92_021208, HPP92_016195, HPP92_001767, HPP92_014192, HPP92_007161, HPP92_013841, HPP92_020876, HPP92_002431, HPP92_010747,
HPP92_017166, HPP92_024718, HPP92_021032, HPP92_024244, HPP92_003986, HPP92_018801, HPP92_010353, HPP92_019361, HPP92_025349, HPP92_002116, HPP92_004751, HPP92_000209, HPP92_001225, HPP92_014686, HPP92_019514, HPP92_028215, HPP92_002417, HPP92_022982, HPP92_023025, HPP92_007158, HPP92_001031, HPP92_023399, HPP92_010816, HPP92_006215, HPP92_006393,
HPP92_004786, HPP92_022271, HPP92_008430, HPP92_007797, HPP92_011838, HPP92_018712, HPP92_019920, HPP92_004787, HPP92_014578, HPP92_014495, HPP92_007781, HPP92_018792, HPP92_020919, HPP92_017046, HPP92_006688, HPP92_006031, HPP92_004038, HPP92_009577, HPP92_024205, HPP92_024984, HPP92_027839, HPP92_005625, HPP92_023464, HPP92_019311, HPP92_020988,
HPP92_020482, HPP92_002754, HPP92_006836, HPP92_020674, HPP92_023358

AHL transcription factor superfamily (34):
HPP92_002434, HPP92_002956, HPP92_002973, HPP92_004969, HPP92_005045, HPP92_005068, HPP92_005386, HPP92_005387, HPP92_007272, HPP92_007458, HPP92_008979, HPP92_008980, HPP92_012997, HPP92_013977, HPP92_014571, HPP92_014588, HPP92_014678, HPP92_014951, HPP92_014978, HPP92_015483, HPP92_015542, HPP92_015748, HPP92_015753, HPP92_018959, HPP92_019669,
HPP92_020243, HPP92_020664, HPP92_022141, HPP92_022772, HPP92_024379, HPP92_024428, HPP92_027171, HPP92_027230, HPP92_028004

Transcription factor (7):
HPP92_005158 HPP92_008655 HPP92_020197 HPP92_021509 HPP92_021676 HPP92_021807 HPP92_028014

MapMan bin: RNA biosynthesis > transcriptional regulation
Identifier: 15.5
Parent bin: RNA biosynthesis
Child terms with annotated genes: RNA biosynthesis > transcriptional regulation > C2C2 transcription factor superfamily (86); RNA biosynthesis > transcriptional regulation > transcription factor (E2F) (5); RNA biosynthesis > transcriptional regulation > transcription factor (EIL) (6); RNA biosynthesis > transcriptional regulation > transcription factor (GRAS) (70); RNA biosynthesis > transcriptional regulation > transcription factor (HSF) (24); RNA biosynthesis > transcriptional regulation > transcription factor (MADS/AGL) (49); RNA biosynthesis > transcriptional regulation > transcription factor (C2H2-ZF) (118); RNA biosynthesis > transcriptional regulation > transcription factor (C3H-ZF) (34); RNA biosynthesis > transcriptional regulation > transcription factor (NAC) (98); RNA biosynthesis > transcriptional regulation > transcription factor (SBP) (24); RNA biosynthesis > transcriptional regulation > transcription factor (TCP) (21); RNA biosynthesis > transcriptional regulation > MYB  transcription factor superfamily (185); RNA biosynthesis > transcriptional regulation > transcription factor (Trihelix) (24); RNA biosynthesis > transcriptional regulation > transcription factor (TUB) (14); RNA biosynthesis > transcriptional regulation > WRKY transcription factor activity (75); RNA biosynthesis > transcriptional regulation > transcription factor (ARR-B) (11); RNA biosynthesis > transcriptional regulation > transcription factor (AS2/LOB) (44); RNA biosynthesis > transcriptional regulation > transcription factor (ARID) (1); RNA biosynthesis > transcriptional regulation > transcription factor (CAMTA) (3); RNA biosynthesis > transcriptional regulation > transcription factor (ELF3) (3); RNA biosynthesis > transcriptional regulation > transcription factor (GeBP) (4); RNA biosynthesis > transcriptional regulation > transcription factor (PHD) (7); RNA biosynthesis > transcriptional regulation > Homeobox  transcription factor superfamily (111); RNA biosynthesis > transcriptional regulation > transcription factor (bHLH) (153); RNA biosynthesis > transcriptional regulation > transcription factor (S1Fa) (3); RNA biosynthesis > transcriptional regulation > transcription factor (BBR/BPC) (4); RNA biosynthesis > transcriptional regulation > transcription factor (BSD) (5); RNA biosynthesis > transcriptional regulation > transcription factor (VOZ) (3); RNA biosynthesis > transcriptional regulation > transcription factor (OFP) (23); RNA biosynthesis > transcriptional regulation > phosphatase-type transcription factor (DBP) (5); RNA biosynthesis > transcriptional regulation > transcription factor (BZR) (9); RNA biosynthesis > transcriptional regulation > transcription factor (LFY) (1); RNA biosynthesis > transcriptional regulation > transcription factor (LIM) (8); RNA biosynthesis > transcriptional regulation > bZIP  transcription factor superfamily (86); RNA biosynthesis > transcriptional regulation > transcription factor (HRT) (1); RNA biosynthesis > transcriptional regulation > transcription factor (PLATZ) (16); RNA biosynthesis > transcriptional regulation > transcription factor (ULT) (1); RNA biosynthesis > transcriptional regulation > transcription factor (TIFY) (19); RNA biosynthesis > transcriptional regulation > transcription factor (FRS/FRF) (29); RNA biosynthesis > transcriptional regulation > transcription factor (SRS) (3); RNA biosynthesis > transcriptional regulation > transcription factor (SAP) (2); RNA biosynthesis > transcriptional regulation > transcription factor (HUA2) (1); RNA biosynthesis > transcriptional regulation > transcription factor (DPB3) (2); RNA biosynthesis > transcriptional regulation > NF-Y transcription factor complex (23); RNA biosynthesis > transcriptional regulation > B3  transcription factor superfamily (40); RNA biosynthesis > transcriptional regulation > GRF-GIF transcription factor complex (16); RNA biosynthesis > transcriptional regulation > transcriptional repression (30); RNA biosynthesis > transcriptional regulation > transcriptional co-activator (BET/GTE) (12); RNA biosynthesis > transcriptional regulation > transcriptional co-activator (P15) (2); RNA biosynthesis > transcriptional regulation > transcriptional co-regulator (Pirin) (3); RNA biosynthesis > transcriptional regulation > NIN-like  transcription factor superfamily (6); RNA biosynthesis > transcriptional regulation > AP2/ERF  transcription factor superfamily (130); RNA biosynthesis > transcriptional regulation > AHL transcription factor superfamily (34); RNA biosynthesis > transcriptional regulation > transcription factor (TCX/CPP) (7)
